Protoheme biosynthesis in Algoriphagus ornithinivorans

Class: Porphyrin-containing compound metabolism. Proteins placed by automatic annotation (unreviewed entries).

Sub-pathway: protoheme from protoporphyrin-IX
Step 1 of 1: protoporphyrin ferrochelatase (EC 4.98.1.1); coproporphyrin ferrochelatase (EC 4.99.1.9). Genes: hemH (SAMN04488519_104166, A0A1I5F157)
  heme b + 2 H(+) = protoporphyrin IX + Fe(2+) [RHEA:22584]
  Fe-coproporphyrin III + 2 H(+) = coproporphyrin III + Fe(2+) [RHEA:49572]
